Adenosylcobalamin biosynthesis in Solilutibacter pythonis

Class: Cofactor biosynthesis. Proteins placed by automatic annotation (unreviewed entries).

Sub-pathway: adenosylcobalamin from cob(II)yrinate a,c-diamide
Step 2 of 7: corrinoid adenosyltransferase (EC 2.5.1.17). Genes: cobO (EBB59_03125, A0A3M2HWP8)
  2 cob(II)yrinate a,c diamide + reduced [electron-transfer flavoprotein] + 2 ATP = 2 adenosylcob(III)yrinate a,c-diamide + 2 triphosphate + oxidized [electron-transfer flavoprotein] + 3 H(+) [RHEA:11528]
  2 cob(II)alamin + reduced [electron-transfer flavoprotein] + 2 ATP = 2 adenosylcob(III)alamin + 2 triphosphate + oxidized [electron-transfer flavoprotein] + 3 H(+) [RHEA:28671]
Step 2 of 7: corrinoid adenosyltransferase (EC 2.5.1.17). Genes: EBB59_11455 (A0A3M2HMX1)
  2 cob(II)alamin + reduced [electron-transfer flavoprotein] + 2 ATP = 2 adenosylcob(III)alamin + 2 triphosphate + oxidized [electron-transfer flavoprotein] + 3 H(+) [RHEA:28671]
  2 cob(II)yrinate a,c diamide + reduced [electron-transfer flavoprotein] + 2 ATP = 2 adenosylcob(III)yrinate a,c-diamide + 2 triphosphate + oxidized [electron-transfer flavoprotein] + 3 H(+) [RHEA:11528]
Step 5 of 7: adenosylcobinamide-phosphate guanylyltransferase (EC 2.7.7.62); adenosylcobinamide kinase (EC 2.7.1.156). Genes: EBB59_03105 (A0A3M2I4K3)
  adenosylcob(III)inamide phosphate + GTP + H(+) = adenosylcob(III)inamide-GDP + diphosphate [RHEA:22712]
  adenosylcob(III)inamide + ATP = adenosylcob(III)inamide phosphate + ADP + H(+) [RHEA:15769]
  adenosylcob(III)inamide + GTP = adenosylcob(III)inamide phosphate + GDP + H(+) [RHEA:15765]
Step 7 of 7: adenosylcobinamide-GDP ribazoletransferase (EC 2.7.8.26). Genes: cobS (EBB59_03090, A0A3M2HWZ3)
  alpha-ribazole 5'-phosphate + adenosylcob(III)inamide-GDP = adenosylcob(III)alamin 5'-phosphate + GMP + H(+) [RHEA:23560]
  alpha-ribazole + adenosylcob(III)inamide-GDP = adenosylcob(III)alamin + GMP + H(+) [RHEA:16049]

Not placed at a step:
Member: threonine-phosphate decarboxylase (EC 4.1.1.81). Genes: EBB59_03115 (A0A3M2I7A8)
  O-phospho-L-threonine + H(+) = (R)-1-aminopropan-2-yl phosphate + CO2 [RHEA:11492]
Other members. Genes: cobD (EBB59_03120, A0A3M2I1A8), cobQ (EBB59_03110, A0A3M2I1Y3)
